# Amino sugar and nucleotide sugar metabolism - Acinetobacter vivianii
KEGG pathway aviv00520
Organism: Acinetobacter vivianii (Prokaryotes > Bacteria > other Gammaproteobacteria > Acinetobacter)
Genes are placed on KEGG's reference pathway by orthology. The organism may not use every step.
Class: Metabolism > Glycan biosynthesis and metabolism

## UDP-MurNAc biosynthesis, Fru-6P => UDP-MurNAc (module M00995, complete in this genome)
(1) D-Fructose 6-phosphate => D-Glucosamine 6-phosphate. L-Glutamine + D-Fructose 6-phosphate <=> L-Glutamate + D-Glucosamine 6-phosphate (R00768, EC 2.6.1.16). Catalysed by glutamine---fructose-6-phosphate transaminase (isomerizing): glmS (LF296_00345).
(2) D-Glucosamine 6-phosphate <=> alpha-D-Glucosamine 1-phosphate. alpha-D-Glucosamine 1-phosphate <=> D-Glucosamine 6-phosphate (R02060, EC 5.4.2.10). Catalysed by phosphoglucosamine mutase: glmM (LF296_00820).
(3) alpha-D-Glucosamine 1-phosphate => N-Acetyl-alpha-D-glucosamine 1-phosphate. Acetyl-CoA + alpha-D-Glucosamine 1-phosphate <=> CoA + N-Acetyl-alpha-D-glucosamine 1-phosphate (R05332, EC 2.3.1.157). Catalysed by bifunctional UDP-N-acetylglucosamine pyrophosphorylase / glucosamine-1-phosphate N-acetyltransferase: glmU (LF296_00350).
(4) N-Acetyl-alpha-D-glucosamine 1-phosphate => UDP-N-acetyl-alpha-D-glucosamine. UTP + N-Acetyl-alpha-D-glucosamine 1-phosphate <=> Diphosphate + UDP-N-acetyl-alpha-D-glucosamine (R00416, EC 2.7.7.23). Catalysed by bifunctional UDP-N-acetylglucosamine pyrophosphorylase / glucosamine-1-phosphate N-acetyltransferase: glmU.
(5) UDP-N-acetyl-alpha-D-glucosamine => UDP-N-acetyl-3-(1-carboxyvinyl)-D-glucosamine. Phosphoenolpyruvate + UDP-N-acetyl-alpha-D-glucosamine <=> UDP-N-acetyl-3-(1-carboxyvinyl)-D-glucosamine + Orthophosphate (R00660, EC 2.5.1.7). Catalysed by UDP-N-acetylglucosamine 1-carboxyvinyltransferase: murA (LF296_03615).
(6) UDP-N-acetyl-3-(1-carboxyvinyl)-D-glucosamine => UDP-N-acetylmuramate. UDP-N-acetylmuramate + NAD+ <=> UDP-N-acetyl-3-(1-carboxyvinyl)-D-glucosamine + NADH + H+ (R03191, EC 1.3.1.98). Catalysed by UDP-N-acetylmuramate dehydrogenase: murB (LF296_07670). Alternatively: UDP-N-acetylmuramate + NADP+ <=> UDP-N-acetyl-3-(1-carboxyvinyl)-D-glucosamine + NADPH + H+ (R03192, EC 1.3.1.98). Catalysed by UDP-N-acetylmuramate dehydrogenase: murB.

## UDP-MurNAc biosynthesis, anhMurNAc => UDP-MurNAc (module M00996, complete in this genome)
(1) 1,6-Anhydro-N-acetyl-beta-muramate => N-Acetylmuramic acid 6-phosphate. ATP + 1,6-Anhydro-N-acetyl-beta-muramate + H2O <=> ADP + N-Acetylmuramic acid 6-phosphate (R12755, EC 2.7.1.170). Catalysed by anhydro-N-acetylmuramic acid kinase: LF296_00070.
(2) N-Acetylmuramic acid 6-phosphate => N-Acetylmuramate. N-Acetylmuramic acid 6-phosphate + H2O <=> N-Acetylmuramate + Orthophosphate (R11785, EC 3.1.3.105). Catalysed by N-acetyl-D-muramate 6-phosphate phosphatase: LF296_18180.
(3) N-Acetylmuramate => N-Acetylmuramic acid alpha-1-phosphate. N-Acetylmuramate + ATP <=> N-Acetylmuramic acid alpha-1-phosphate + ADP (R11024, EC 2.7.1.221). Catalysed by N-acetylmuramate 1-kinase: LF296_09840.
(4) N-Acetylmuramic acid alpha-1-phosphate => UDP-N-acetylmuramate. N-Acetylmuramic acid alpha-1-phosphate + UTP <=> UDP-N-acetylmuramate + Diphosphate (R11025, EC 2.7.7.99). Catalysed by N-acetyl-alpha-D-muramate 1-phosphate uridylyltransferase: LF296_09835.

## UDP-GlcA/GalA biosynthesis, UDP-Glc => UDP-GlcA => UDP-GalA (module M00999, complete in this genome)
(1) UDP-glucose => UDP-glucuronate. UDP-glucose + H2O + 2 NAD+ <=> UDP-glucuronate + 2 NADH + 2 H+ (R00286, EC 1.1.1.22). Catalysed by UDPglucose 6-dehydrogenase: LF296_15550, LF296_17995.
(2) UDP-glucuronate <=> UDP-D-galacturonate (R01385, EC 5.1.3.6). Catalysed by UDP-glucuronate 4-epimerase: LF296_15555.

## UDP-Glc biosynthesis, Glc => UDP-Glc (module M00549, partly present)
(1) alpha-D-Glucose => alpha-D-Glucose 6-phosphate. Reaction R01786 or R02189. No gene is listed for this step.
(2) alpha-D-Glucose 6-phosphate <=> D-Glucose 1-phosphate. D-Glucose 1-phosphate <=> alpha-D-Glucose 6-phosphate (R00959, EC 5.4.2.2). Catalysed by phosphomannomutase / phosphoglucomutase: LF296_04775.
(3) D-Glucose 1-phosphate <=> UDP-glucose. UTP + D-Glucose 1-phosphate <=> Diphosphate + UDP-glucose (R00289, EC 2.7.7.9). Catalysed by UTP--glucose-1-phosphate uridylyltransferase: galU (LF296_18000).

## Further reactions
* D-Mannose 6-phosphate <=> D-Mannose 1-phosphate (R01818, EC 5.4.2.8). Catalysed by phosphomannomutase: LF296_17980; phosphomannomutase / phosphoglucomutase: LF296_04775.
* UDP-glucose <=> UDP-alpha-D-galactose (R00291, EC 5.1.3.2). Catalysed by UDP-glucose 4-epimerase: LF296_08065, galE (LF296_17985).
* UDP-N-acetyl-alpha-D-glucosamine <=> UDP-N-acetyl-D-mannosamine (R00420, EC 5.1.3.14). Catalysed by UDP-N-acetylglucosamine 2-epimerase (non-hydrolysing): wecB (LF296_18090).
* N-Acetyl-D-glucosamine => N-Acetyl-alpha-D-glucosamine 1-phosphate. N-Acetyl-D-glucosamine + ATP <=> N-Acetyl-alpha-D-glucosamine 1-phosphate + ADP (R08968, EC 2.7.1.162, 2.7.1.-). Catalysed by N-acetylmuramate 1-kinase: LF296_09840.
* Chitobiose => N-Acetyl-D-glucosamine. Chitobiose + H2O <=> 2 N-Acetyl-D-glucosamine (R00022, EC 3.2.1.52). Catalysed by beta-N-acetylhexosaminidase: nagZ (LF296_02535).
* alpha-D-Glucose 6-phosphate <=> beta-D-Fructose 6-phosphate (R02740, EC 5.3.1.9). Catalysed by glucose-6-phosphate isomerase: pgi (LF296_17990).
* alpha-D-Glucose 6-phosphate <=> D-Fructose 6-phosphate (R13199, EC 5.3.1.9). Catalysed by glucose-6-phosphate isomerase: pgi.

## Modules complete in this genome
* UDP-GlcNAc biosynthesis, prokaryotes, Fru-6P => UDP-GlcNAc (M00909)
* UDP-MurNAc biosynthesis, Fru-6P => UDP-MurNAc (M00995)
* UDP-GlcA/GalA biosynthesis, UDP-Glc => UDP-GlcA => UDP-GalA (M00999)
* UDP-MurNAc biosynthesis, anhMurNAc => UDP-MurNAc (M00996)
